Amino sugar and nucleotide sugar metabolism - Campylobacter rectus
KEGG pathway crx00520
Organism: Campylobacter rectus (Prokaryotes > Bacteria > Campylobacterota > Campylobacter)
Genes are placed on KEGG's reference pathway by orthology. The organism may not use every step.
Class: Metabolism > Glycan biosynthesis and metabolism

[UDP-MurNAc biosynthesis, Fru-6P => UDP-MurNAc (module M00995, complete in this genome)]
1. D-Fructose 6-phosphate => D-Glucosamine 6-phosphate. L-Glutamine + D-Fructose 6-phosphate <=> L-Glutamate + D-Glucosamine 6-phosphate (R00768, EC 2.6.1.16). Catalysed by glutamine---fructose-6-phosphate transaminase (isomerizing): glmS (CRECT_0722).
2. D-Glucosamine 6-phosphate <=> alpha-D-Glucosamine 1-phosphate. alpha-D-Glucosamine 1-phosphate <=> D-Glucosamine 6-phosphate (R02060, EC 5.4.2.10). Catalysed by phosphoglucosamine mutase: glmM (CRECT_2314).
3. alpha-D-Glucosamine 1-phosphate => N-Acetyl-alpha-D-glucosamine 1-phosphate. Acetyl-CoA + alpha-D-Glucosamine 1-phosphate <=> CoA + N-Acetyl-alpha-D-glucosamine 1-phosphate (R05332, EC 2.3.1.157). Catalysed by bifunctional UDP-N-acetylglucosamine pyrophosphorylase / glucosamine-1-phosphate N-acetyltransferase: glmU (CRECT_0838).
4. N-Acetyl-alpha-D-glucosamine 1-phosphate => UDP-N-acetyl-alpha-D-glucosamine. UTP + N-Acetyl-alpha-D-glucosamine 1-phosphate <=> Diphosphate + UDP-N-acetyl-alpha-D-glucosamine (R00416, EC 2.7.7.23). Catalysed by bifunctional UDP-N-acetylglucosamine pyrophosphorylase / glucosamine-1-phosphate N-acetyltransferase: glmU.
5. UDP-N-acetyl-alpha-D-glucosamine => UDP-N-acetyl-3-(1-carboxyvinyl)-D-glucosamine. Phosphoenolpyruvate + UDP-N-acetyl-alpha-D-glucosamine <=> UDP-N-acetyl-3-(1-carboxyvinyl)-D-glucosamine + Orthophosphate (R00660, EC 2.5.1.7). Catalysed by UDP-N-acetylglucosamine 1-carboxyvinyltransferase: murA (CRECT_1124).
6. UDP-N-acetyl-3-(1-carboxyvinyl)-D-glucosamine => UDP-N-acetylmuramate. UDP-N-acetylmuramate + NAD+ <=> UDP-N-acetyl-3-(1-carboxyvinyl)-D-glucosamine + NADH + H+ (R03191, EC 1.3.1.98). Catalysed by UDP-N-acetylmuramate dehydrogenase: murB (CRECT_0182). Alternatively: UDP-N-acetylmuramate + NADP+ <=> UDP-N-acetyl-3-(1-carboxyvinyl)-D-glucosamine + NADPH + H+ (R03192, EC 1.3.1.98). Catalysed by UDP-N-acetylmuramate dehydrogenase: murB.

[UDP-GlcA/GalA biosynthesis, UDP-Glc => UDP-GlcA => UDP-GalA (module M00999, complete in this genome)]
1. UDP-glucose => UDP-glucuronate. UDP-glucose + H2O + 2 NAD+ <=> UDP-glucuronate + 2 NADH + 2 H+ (R00286, EC 1.1.1.22). Catalysed by UDPglucose 6-dehydrogenase: ugd (CRECT_1684).
2. UDP-glucuronate <=> UDP-D-galacturonate (R01385, EC 5.1.3.6). Catalysed by UDP-glucuronate 4-epimerase: CRECT_1689.

[UDP-Glc biosynthesis, Glc => UDP-Glc (module M00549, partly present)]
1. alpha-D-Glucose => alpha-D-Glucose 6-phosphate. Reaction R01786 or R02189. No gene is listed for this step.
2. alpha-D-Glucose 6-phosphate <=> D-Glucose 1-phosphate. D-Glucose 1-phosphate <=> alpha-D-Glucose 6-phosphate (R00959, EC 5.4.2.2). Catalysed by phosphomannomutase / phosphoglucomutase: CRECT_0851.
3. D-Glucose 1-phosphate <=> UDP-glucose. UTP + D-Glucose 1-phosphate <=> Diphosphate + UDP-glucose (R00289, EC 2.7.7.9). Catalysed by UTP--glucose-1-phosphate uridylyltransferase: galU (CRECT_0647).

[GDP-Man biosynthesis, Man => GDP-Man (module M01015, partly present)]
1. D-Mannose => D-Mannose 6-phosphate. Reaction R01326. No gene is listed for this step.
2. D-Mannose 6-phosphate <=> D-Mannose 1-phosphate (R01818, EC 5.4.2.8). Catalysed by phosphomannomutase / phosphoglucomutase: CRECT_0851.
3. D-Mannose 1-phosphate <=> GDP-mannose. GTP + D-Mannose 1-phosphate <=> Diphosphate + GDP-mannose (R00885, EC 2.7.7.13). Catalysed by mannose-1-phosphate guanylyltransferase: CRECT_0852.

[Further reactions]
UDP-glucose <=> UDP-alpha-D-galactose (R00291, EC 5.1.3.2). Catalysed by UDP-glucose 4-epimerase: gne (CRECT_1685).
Chitobiose => N-Acetyl-D-glucosamine. Chitobiose + H2O <=> 2 N-Acetyl-D-glucosamine (R00022, EC 3.2.1.52). Catalysed by beta-N-acetylhexosaminidase: CRECT_1366.
alpha-D-Glucose 6-phosphate <=> beta-D-Fructose 6-phosphate (R02740, EC 5.3.1.9). Catalysed by glucose-6-phosphate isomerase: pgi (CRECT_0646).
alpha-D-Glucose 6-phosphate <=> D-Fructose 6-phosphate (R13199, EC 5.3.1.9). Catalysed by glucose-6-phosphate isomerase: pgi.

[Modules complete in this genome]
UDP-GlcNAc biosynthesis, prokaryotes, Fru-6P => UDP-GlcNAc (M00909)
UDP-MurNAc biosynthesis, Fru-6P => UDP-MurNAc (M00995)
UDP-GlcA/GalA biosynthesis, UDP-Glc => UDP-GlcA => UDP-GalA (M00999)
